L-leucine biosynthesis in Arachis duranensis

Class: Amino-acid biosynthesis. Proteins placed by automatic annotation (unreviewed entries).

Sub-pathway: L-leucine from 3-methyl-2-oxobutanoate
Step 1 of 4: 2-isopropylmalate synthase (EC 2.3.3.13). Genes: LOC107474596 (A0A6P4CDV4)
  3-methyl-2-oxobutanoate + acetyl-CoA + H2O = (2S)-2-isopropylmalate + CoA + H(+) [RHEA:21524]
Step 3 of 4: 3-isopropylmalate dehydrogenase (EC 1.1.1.85). Genes: LOC107459836 (A0A6P4B7Z0)
  (2R,3S)-3-isopropylmalate + NAD(+) = 4-methyl-2-oxopentanoate + CO2 + NADH [RHEA:32271]

Not placed at a step:
Other members. Genes: LOC107466586 (A0A6P4BPK9), LOC107463555 (A0A6P4C3N0)
